A KEGG organism pathway
Organism: Pyricularia grisea (Eukaryotes > Fungi > Ascomycetes > Sordariomycetes)
Genes are placed on KEGG's reference pathway by orthology. The organism may not use every step.

[Reactions]
* L-Tyrosine => L-Tyrosyl-tRNA(Tyr). ATP + L-Tyrosine + tRNA(Tyr) <=> AMP + Diphosphate + L-Tyrosyl-tRNA(Tyr) (R02918, EC 6.1.1.1). Catalysed by tyrosyl-tRNA synthetase: PgNI_05596, PgNI_08652.
* L-Alanine => L-Alanyl-tRNA. ATP + L-Alanine + tRNA(Ala) <=> AMP + Diphosphate + L-Alanyl-tRNA (R03038, EC 6.1.1.7). Catalysed by alanyl-tRNA synthetase: PgNI_00395.
* L-Arginine => L-Arginyl-tRNA(Arg). ATP + L-Arginine + tRNA(Arg) <=> AMP + Diphosphate + L-Arginyl-tRNA(Arg) (R03646, EC 6.1.1.19). Catalysed by arginyl-tRNA synthetase: PgNI_02569.
* L-Asparagine => L-Asparaginyl-tRNA(Asn). ATP + L-Asparagine + tRNA(Asn) <=> AMP + Diphosphate + L-Asparaginyl-tRNA(Asn) (R03648, EC 6.1.1.22). Catalysed by asparaginyl-tRNA synthetase: PgNI_04504, PgNI_06624, PgNI_01002.
* L-Asparaginyl-tRNA(Asn) => L-Aspartyl-tRNA(Asn). L-Asparaginyl-tRNA(Asn) + L-Glutamate + Orthophosphate + ADP <=> L-Aspartyl-tRNA(Asn) + L-Glutamine + ATP + H2O (R04212, EC 6.3.5.6). Catalysed by aspartyl-tRNA(Asn)/glutamyl-tRNA(Gln) amidotransferase subunit A: PgNI_00321; aspartyl-tRNA(Asn)/glutamyl-tRNA(Gln) amidotransferase subunit B: PgNI_00649.
* L-Cysteine => L-Cysteinyl-tRNA(Cys). ATP + L-Cysteine + tRNA(Cys) <=> AMP + Diphosphate + L-Cysteinyl-tRNA(Cys) (R03650, EC 6.1.1.16). Catalysed by cysteinyl-tRNA synthetase: PgNI_01452.
* L-Glutamine => Glutaminyl-tRNA. ATP + L-Glutamine + tRNA(Gln) <=> AMP + Diphosphate + Glutaminyl-tRNA (R03652, EC 6.1.1.18). Catalysed by glutaminyl-tRNA synthetase: PgNI_07223.
* Glutaminyl-tRNA => L-Glutamyl-tRNA(Gln). Glutaminyl-tRNA + L-Glutamate + Orthophosphate + ADP <=> L-Glutamyl-tRNA(Gln) + L-Glutamine + ATP + H2O (R03905, EC 6.3.5.7). Catalysed by aspartyl-tRNA(Asn)/glutamyl-tRNA(Gln) amidotransferase subunit A: PgNI_00321; aspartyl-tRNA(Asn)/glutamyl-tRNA(Gln) amidotransferase subunit B: PgNI_00649.
* Glycine => Glycyl-tRNA(Gly). ATP + Glycine + tRNA(Gly) <=> AMP + Diphosphate + Glycyl-tRNA(Gly) (R03654, EC 6.1.1.14). Catalysed by glycyl-tRNA synthetase: PgNI_09925.
* L-Histidine => L-Histidyl-tRNA(His). ATP + L-Histidine + tRNA(His) <=> AMP + Diphosphate + L-Histidyl-tRNA(His) (R03655, EC 6.1.1.21). Catalysed by histidyl-tRNA synthetase: PgNI_00260.
* L-Isoleucine => L-Isoleucyl-tRNA(Ile). ATP + L-Isoleucine + tRNA(Ile) <=> AMP + Diphosphate + L-Isoleucyl-tRNA(Ile) (R03656, EC 6.1.1.5). Catalysed by isoleucyl-tRNA synthetase: PgNI_09774, PgNI_04400.
* L-Leucine => L-Leucyl-tRNA. ATP + L-Leucine + tRNA(Leu) <=> AMP + Diphosphate + L-Leucyl-tRNA (R03657, EC 6.1.1.4). Catalysed by leucyl-tRNA synthetase: PgNI_05574, PgNI_06872.
* L-Lysine => L-Lysyl-tRNA. ATP + L-Lysine + tRNA(Lys) <=> AMP + Diphosphate + L-Lysyl-tRNA (R03658, EC 6.1.1.6). Catalysed by lysyl-tRNA synthetase, class II: PgNI_11726, PgNI_01347.
* L-Methionine => L-Methionyl-tRNA. ATP + L-Methionine + tRNA(Met) <=> AMP + Diphosphate + L-Methionyl-tRNA (R03659, EC 6.1.1.10). Catalysed by methionyl-tRNA synthetase: PgNI_06032, PgNI_08198.
* L-Methionyl-tRNA + 10-Formyltetrahydrofolate <=> Tetrahydrofolate + N-Formylmethionyl-tRNA (R03940, EC 2.1.2.9). Catalysed by methionyl-tRNA formyltransferase: PgNI_08515.
* L-Phenylalanine => L-Phenylalanyl-tRNA(Phe). ATP + L-Phenylalanine + tRNA(Phe) <=> AMP + Diphosphate + L-Phenylalanyl-tRNA(Phe) (R03660, EC 6.1.1.20). Catalysed by phenylalanyl-tRNA synthetase alpha chain: PgNI_04915, PgNI_09770; phenylalanyl-tRNA synthetase beta chain: PgNI_08397.
* L-Proline => L-Prolyl-tRNA(Pro). ATP + L-Proline + tRNA(Pro) <=> AMP + Diphosphate + L-Prolyl-tRNA(Pro) (R03661, EC 6.1.1.15). Catalysed by prolyl-tRNA synthetase: PgNI_09900, PgNI_11309.
* L-Serine => L-Seryl-tRNA(Ser). ATP + L-Serine + tRNA(Ser) <=> AMP + Diphosphate + L-Seryl-tRNA(Ser) (R03662, EC 6.1.1.11). Catalysed by seryl-tRNA synthetase: PgNI_05993, PgNI_09782.
* L-Threonine => L-Threonyl-tRNA(Thr). ATP + L-Threonine + tRNA(Thr) <=> AMP + Diphosphate + L-Threonyl-tRNA(Thr) (R03663, EC 6.1.1.3). Catalysed by threonyl-tRNA synthetase: PgNI_00470, PgNI_04253.
* L-Tryptophan => L-Tryptophanyl-tRNA(Trp). ATP + L-Tryptophan + tRNA(Trp) <=> AMP + Diphosphate + L-Tryptophanyl-tRNA(Trp) (R03664, EC 6.1.1.2). Catalysed by tryptophanyl-tRNA synthetase: PgNI_08877, PgNI_01587.
* L-Valine => L-Valyl-tRNA(Val). ATP + L-Valine + tRNA(Val) <=> AMP + Diphosphate + L-Valyl-tRNA(Val) (R03665, EC 6.1.1.9). Catalysed by valyl-tRNA synthetase: PgNI_03085.
* L-Aspartate => L-Aspartyl-tRNA(Asp). tRNA(Asp) + L-Aspartate + ATP <=> L-Aspartyl-tRNA(Asp) + Diphosphate + AMP (R05577, EC 6.1.1.12). Catalysed by aspartyl-tRNA synthetase: PgNI_00399; aspartyl-tRNA synthetase: PgNI_10501; ergosteryl-3beta-O-L-aspartate synthase: PgNI_02914.
* L-Glutamate => L-Glutamyl-tRNA(Glu). tRNA(Glu) + L-Glutamate + ATP <=> L-Glutamyl-tRNA(Glu) + Diphosphate + AMP (R05578, EC 6.1.1.17). Catalysed by glutamyl-tRNA synthetase: PgNI_09442, PgNI_01932.
* L-Serine => L-Seryl-tRNA(Sec). ATP + L-Serine + tRNA(Sec) <=> AMP + Diphosphate + L-Seryl-tRNA(Sec) (R08218, EC 6.1.1.11). Catalysed by seryl-tRNA synthetase: PgNI_05993, PgNI_09782.

Name of this pathway: Aminoacyl-tRNA biosynthesis - Pyricularia grisea
KEGG pathway pgri00970
Class: Genetic Information Processing > Translation
